A KEGG organism pathway
Organism: Segatella bryantii (Prokaryotes > Bacteria > Bacteroidota > Segatella)
Derived from the reference map by orthology, which does not show that the pathway is active here.
Only part of this genome's gene assignments is listed here.

Reaction sequence 1:
1. L-Serine <=> O-Acetyl-L-serine. L-Serine + Acetyl-CoA <=> O-Acetyl-L-serine + CoA (R00586, EC 2.3.1.30). Catalysed by serine O-acetyltransferase: L6471_05775.
2. O-Acetyl-L-serine + Hydrogen sulfide => L-Cysteine. O-Acetyl-L-serine + Hydrogen sulfide <=> L-Cysteine + Acetate (R00897, EC 2.5.1.47). Catalysed by cysteine synthase: cysK (L6471_03775), cysK (L6471_11705).

Reaction sequence 2 (genes listed for only part of it):
1. L-Aspartate => 4-Phospho-L-aspartate. ATP + L-Aspartate <=> ADP + 4-Phospho-L-aspartate (R00480, EC 2.7.2.4). Catalysed by aspartate kinase: L6471_07150; bifunctional aspartokinase / homoserine dehydrogenase 1: thrA (L6471_09990).
2. 4-Phospho-L-aspartate => L-Aspartate 4-semialdehyde. L-Aspartate 4-semialdehyde + Orthophosphate + NADP+ <=> 4-Phospho-L-aspartate + NADPH + H+ (R02291, EC 1.2.1.11). Catalysed by aspartate-semialdehyde dehydrogenase: L6471_12000.
3. L-Aspartate 4-semialdehyde <=> L-Homoserine. L-Homoserine + NAD+ <=> L-Aspartate 4-semialdehyde + NADH + H+ (R01773, EC 1.1.1.3). Catalysed by bifunctional aspartokinase / homoserine dehydrogenase 1: thrA. Alternatively: L-Homoserine + NADP+ <=> L-Aspartate 4-semialdehyde + NADPH + H+ (R01775, EC 1.1.1.3). Catalysed by bifunctional aspartokinase / homoserine dehydrogenase 1: thrA.
4. L-Homoserine <=> O-Succinyl-L-homoserine. Succinyl-CoA + L-Homoserine <=> CoA + O-Succinyl-L-homoserine (R01777, EC 2.3.1.46). Catalysed by homoserine O-succinyltransferase/O-acetyltransferase: metA (L6471_10185).
5. O-Succinyl-L-homoserine => L-Cystathionine. Reaction R03260.
6. From the product of step 3: L-Homoserine => O-Phospho-L-homoserine. Reaction R01771.
7. O-Phospho-L-homoserine => L-Cystathionine. Reaction R13363.
8. L-Cystathionine => L-Homocysteine. L-Cystathionine + H2O <=> L-Homocysteine + Ammonia + Pyruvate (R01286, EC 4.4.1.13). Catalysed by cysteine-S-conjugate beta-lyase: L6471_04375, L6471_13125.
9. L-Homocysteine => L-Methionine. 5-Methyltetrahydrofolate + L-Homocysteine <=> Tetrahydrofolate + L-Methionine (R00946, EC 2.1.1.13). Catalysed by 5-methyltetrahydrofolate--homocysteine methyltransferase: metH (L6471_08530). Alternatively: 5-Methyltetrahydropteroyltri-L-glutamate + L-Homocysteine <=> Tetrahydropteroyltri-L-glutamate + L-Methionine (R04405, EC 2.1.1.14). Catalysed by 5-methyltetrahydropteroyltriglutamate--homocysteine methyltransferase: metE (L6471_09035).

Reaction sequence 3 (genes listed for only part of it):
1. L-Methionine => S-Adenosyl-L-methionine. Orthophosphate + Diphosphate + S-Adenosyl-L-methionine <=> ATP + L-Methionine + H2O (R00177, EC 2.5.1.6). Catalysed by S-adenosylmethionine synthetase: metK (L6471_04605).
2. S-Adenosyl-L-methionine => S-Adenosyl-L-homocysteine. Reaction R10404.
3. S-Adenosyl-L-homocysteine => S-Ribosyl-L-homocysteine. S-Adenosyl-L-homocysteine + H2O <=> S-Ribosyl-L-homocysteine + Adenine (R00194, EC 3.2.2.9). Catalysed by adenosylhomocysteine nucleosidase: L6471_12470.
4. S-Ribosyl-L-homocysteine => L-Homocysteine. S-Ribosyl-L-homocysteine <=> (S)-4,5-Dihydroxypentane-2,3-dione + L-Homocysteine (R01291, EC 4.4.1.21). Catalysed by S-ribosylhomocysteine lyase: L6471_11625.
5. L-Homocysteine => L-Cystathionine. Reaction R10305.
6. L-Cystathionine <=> L-Cysteine. Reaction R01001.

Further reactions:
* 5'-Methylthioadenosine => 5-Methylthio-D-ribose. 5'-Methylthioadenosine + H2O <=> Adenine + 5-Methylthio-D-ribose (R01401, EC 3.2.2.9). Catalysed by adenosylhomocysteine nucleosidase: L6471_12470.
* 5'-Methylthioadenosine => S-Methyl-5-thio-D-ribose 1-phosphate. 5'-Methylthioadenosine + Orthophosphate <=> Adenine + S-Methyl-5-thio-D-ribose 1-phosphate (R01402, EC 2.4.2.28). Catalysed by purine-nucleoside/S-methyl-5'-thioadenosine phosphorylase / adenosine deaminase: pgeF (L6471_12825).
* S-Adenosyl-L-methionine => S-Adenosyl-L-homocysteine. S-Adenosyl-L-methionine + DNA cytosine <=> S-Adenosyl-L-homocysteine + 5-Methylcytosine in DNA (R04858, EC 2.1.1.37). Catalysed by DNA (cytosine-5)-methyltransferase 1: L6471_02040.
* Methanethiol => L-Methionine. O-Acetyl-L-homoserine + Methanethiol <=> L-Methionine + Acetate (R00651, EC 2.5.1.49). Catalysed by O-acetylhomoserine (thiol)-lyase: L6471_04370, L6471_11700.
* L-Homoserine => O-Acetyl-L-homoserine. Acetyl-CoA + L-Homoserine <=> CoA + O-Acetyl-L-homoserine (R01776, EC 2.3.1.31). Catalysed by homoserine O-succinyltransferase/O-acetyltransferase: metA.
* O-Acetyl-L-homoserine => L-Homocysteine. O-Acetyl-L-homoserine + Hydrogen sulfide <=> L-Homocysteine + Acetate (R01287, EC 2.5.1.49). Catalysed by O-acetylhomoserine (thiol)-lyase: L6471_04370, L6471_11700.
* O-Acetyl-L-homoserine => L-Homocysteine. O-Acetyl-L-homoserine + Thiosulfate + Thioredoxin + H+ <=> L-Homocysteine + Sulfite + Thioredoxin disulfide + Acetate (R02026). Catalysed by O-acetylhomoserine (thiol)-lyase: L6471_04370, L6471_11700.
* 2-Oxobutanoate <=> (S)-2-Aminobutanoate. (S)-2-Aminobutanoate + 2-Oxoglutarate <=> 2-Oxobutanoate + L-Glutamate (R10991, EC 2.6.1.42). Catalysed by branched-chain amino acid aminotransferase: L6471_12215.
* L-Cysteine <=> Pyruvate. L-Cysteine + H2O <=> Hydrogen sulfide + Pyruvate + Ammonia (R00782, EC 4.4.1.13). Catalysed by cysteine-S-conjugate beta-lyase: L6471_04375, L6471_13125.
* 3-Sulfino-L-alanine => 3-Sulfinylpyruvate. 3-Sulfino-L-alanine + 2-Oxoglutarate <=> 3-Sulfinylpyruvate + L-Glutamate (R02619, EC 2.6.1.1). Catalysed by aspartate aminotransferase: L6471_09935, L6471_12745.
* L-Cysteine <=> Mercaptopyruvate. L-Cysteine + 2-Oxoglutarate <=> Mercaptopyruvate + Glutamate (R00896, EC 2.6.1.1). Catalysed by aspartate aminotransferase: L6471_09935, L6471_12745.
* L-Cysteate <=> 3-Sulfopyruvate. L-Cysteate + 2-Oxoglutarate <=> 3-Sulfopyruvate + L-Glutamate (R02433, EC 2.6.1.1). Catalysed by aspartate aminotransferase: L6471_09935, L6471_12745.
* L-Cystine => Thiocysteine. L-Cystine + H2O <=> Pyruvate + Ammonia + Thiocysteine (R02408, EC 4.4.1.13). Catalysed by cysteine-S-conjugate beta-lyase: L6471_04375, L6471_13125.
* L-Serine => Dehydroalanine. L-Serine <=> Dehydroalanine + H2O (R00590, EC 4.3.1.17). Catalysed by L-serine dehydratase: L6471_00295.
* O-Phospho-L-serine <=> 3-Phosphonooxypyruvate. O-Phospho-L-serine + 2-Oxoglutarate <=> 3-Phosphonooxypyruvate + L-Glutamate (R04173, EC 2.6.1.52). Catalysed by phosphoserine aminotransferase: serC (L6471_07830).
* 3-Phosphonooxypyruvate <=> 3-Phospho-D-glycerate. 3-Phospho-D-glycerate + NAD+ <=> 3-Phosphonooxypyruvate + NADH + H+ (R01513, EC 1.1.1.95). Catalysed by D-3-phosphoglycerate dehydrogenase / 2-oxoglutarate reductase: L6471_07835.
* O-Phospho-L-serine => L-Cysteine. O-Phospho-L-serine + Hydrogen sulfide <=> L-Cysteine + Orthophosphate (R07274, EC 2.5.1.47). Catalysed by cysteine synthase: cysK.
* L-Methionine S-oxide => L-Methionine. L-Methionine + Thioredoxin disulfide + H2O <=> L-Methionine S-oxide + Thioredoxin (R02025, EC 1.8.4.14). Catalysed by L-methionine (R)-S-oxide reductase: L6471_11345.
* (2R)-3-Sulfolactate <=> 3-Sulfopyruvate. (2R)-3-Sulfolactate + NAD+ <=> 3-Sulfopyruvate + NADH + H+ (R07136, EC 1.1.1.37). Catalysed by malate dehydrogenase: L6471_13115.

The pathway described above: Cysteine and methionine metabolism - Segatella bryantii
KEGG pathway pby00270
Class: Metabolism > Amino acid metabolism

Modules complete in this genome:
* Cysteine biosynthesis, serine => cysteine (M00021)
